# Enzyme classification > EC_3 hydrolases > EC_3.5 hydrolase acting on carbon-nitrogen bond, other than peptide bond

Organism: Utricularia gibba
Source: MapMan bin assignment (PLAZA 5.0)

Genes assigned to this bin (3):
- unitig_0.g612
- unitig_744.g24556
- unitig_747.g21179

Identifier: 50.3.5
Parent bin: Enzyme classification > EC_3 hydrolases
